Biotin biosynthesis in Sediminitomix flava

Class: Cofactor biosynthesis. Proteins placed by automatic annotation (unreviewed entries).

Sub-pathway: 7,8-diaminononanoate from 8-amino-7-oxononanoate (SAM route)
Step 1 of 1: adenosylmethionine--8-amino-7-oxononanoate transaminase (EC 2.6.1.62). Genes: bioA (BC781_101849, A0A315ZI33)
  (8S)-8-amino-7-oxononanoate + S-adenosyl-L-methionine = S-adenosyl-4-methylsulfanyl-2-oxobutanoate + (7R,8S)-7,8-diammoniononanoate [RHEA:16861]

Sub-pathway: biotin from 7,8-diaminononanoate
Step 1 of 2: dethiobiotin synthase (EC 6.3.3.3). Genes: bioD (BC781_101847, A0A315ZFW2)
  (7R,8S)-7,8-diammoniononanoate + CO2 + ATP = (4R,5S)-dethiobiotin + ADP + phosphate + 3 H(+) [RHEA:15805]
  (7R,8S)-8-amino-7-(carboxyamino)nonanoate + ATP = (4R,5S)-dethiobiotin + ADP + phosphate + H(+) [RHEA:63684]
Step 2 of 2: biotin synthase (EC 2.8.1.6). Genes: bioB (BC781_101676, A0A315ZFG2)
  (4R,5S)-dethiobiotin + (sulfur carrier)-SH + 2 reduced [2Fe-2S]-[ferredoxin] + 2 S-adenosyl-L-methionine = (sulfur carrier)-H + biotin + 2 5'-deoxyadenosine + 2 L-methionine + 2 oxidized [2Fe-2S]-[ferredoxin] [RHEA:22060]

Not placed at a step:
Member: malonyl-[acyl-carrier protein] O-methyltransferase (EC 2.1.1.197). Genes: bioC (BC781_101848, A0A316A414)
  malonyl-[ACP] + S-adenosyl-L-methionine = malonyl-[ACP] methyl ester + S-adenosyl-L-homocysteine [RHEA:17105]
